Organism: Schrenkiella parvula
Source: MapMan bin assignment (PLAZA 5.0)

Genes assigned to this bin (2):
- Sp6g29260
- Sp3g30980

MapMan bin: Enzyme classification > EC_1 oxidoreductases > EC_1.17 oxidoreductase acting on CH or CH2 group
Identifier: 50.1.16
Parent bin: Enzyme classification > EC_1 oxidoreductases
